Riboflavin biosynthesis in Noviherbaspirillum galbum

Class: Cofactor biosynthesis. Proteins placed by automatic annotation (unreviewed entries).

Sub-pathway: 2-hydroxy-3-oxobutyl phosphate from D-ribulose 5-phosphate
Step 1 of 1: 3,4-dihydroxy-2-butanone-4-phosphate synthase (EC 4.1.99.12). Genes: ribB (G3574_04060, A0A6B3SLJ2)
  D-ribulose 5-phosphate = (2S)-2-hydroxy-3-oxobutyl phosphate + formate + H(+) [RHEA:18457]

Sub-pathway: 5-amino-6-(D-ribitylamino)uracil from GTP
Step 2 of 4: diaminohydroxyphosphoribosylaminopyrimidine deaminase (EC 3.5.4.26); 5-amino-6-(5-phosphoribosylamino)uracil reductase (EC 1.1.1.193). Genes: ribD (G3574_04070, A0A6B3SHA1)
  2,5-diamino-6-hydroxy-4-(5-phosphoribosylamino)-pyrimidine + H2O + H(+) = 5-amino-6-(5-phospho-D-ribosylamino)uracil + NH4(+) [RHEA:21868]
  5-amino-6-(5-phospho-D-ribitylamino)uracil + NADP(+) = 5-amino-6-(5-phospho-D-ribosylamino)uracil + NADPH + H(+) [RHEA:17845]

Sub-pathway: riboflavin from 2-hydroxy-3-oxobutyl phosphate and 5-amino-6-(D-ribitylamino)uracil
Step 1 of 2: 6,7-dimethyl-8-ribityllumazine synthase (EC 2.5.1.78). Genes: ribH (G3574_04055, A0A6B3SHB6)
  (2S)-2-hydroxy-3-oxobutyl phosphate + 5-amino-6-(D-ribitylamino)uracil = 6,7-dimethyl-8-(1-D-ribityl)lumazine + phosphate + 2 H2O + H(+) [RHEA:26152]

Not placed at a step:
Other members. Genes: G3574_03770 (A0A6B3SHN2)
